A KEGG organism pathway
Organism: Pseudoalteromonas carrageenovora (Prokaryotes > Bacteria > other Gammaproteobacteria > Pseudoalteromonas)
Projected from a reference pathway through KEGG orthologs, so not all of it need apply to this organism.

[Genes]
  PC2016_1223: Chaperone protein HtpG [K04079]
  PC2016_R029: tRNA-Met [K14230]
  PC2016_R037: tRNA-Met [K14230]
  PC2016_R040: tRNA-Met [K14230]
  PC2016_R120: tRNA-Met [K14230]
  PC2016_R123: tRNA-Met [K14230]
  PC2016_R124: tRNA-Met [K14230]
  PC2016_R125: tRNA-Met [K14230]
  PC2016_3397: molecular chaperone DnaK [K04043]
  PC2016_2914: chaperonin GroEL [K04077; EC 5.6.1.7]

This pathway is Integrated stress response (ISR) signaling pathway - Pseudoalteromonas carrageenovora.
KEGG pathway pcar04156
Class: Cellular Processes > Cell growth and death
